# Secondary metabolism > phenolics > flavonoid biosynthesis > polyketide/acetate pathway > acetyl-CoA carboxylase (ACC)

Organism: Lupinus albus
Source: MapMan bin assignment (PLAZA 5.0)

Genes assigned to this bin (2):
- Lalb_Chr08g0241871
- Lalb_Chr11g0065541

Identifier: 9.2.2.1.4
Parent bin: Secondary metabolism > phenolics > flavonoid biosynthesis > polyketide/acetate pathway
